Organism: Calamus simplicifolius
Source: MapMan bin assignment (PLAZA 5.0)

Genes assigned to this bin (1):
- CALSI_Maker00010286

MapMan bin: RNA processing > pre-mRNA splicing > spliceosome assembly and disassembly > Intron-Lariat Spliceosome (ILS) complex > component ILP1
Identifier: 16.2.7.3.1
Parent bin: RNA processing > pre-mRNA splicing > spliceosome assembly and disassembly > Intron-Lariat Spliceosome (ILS) complex
